Phospholipid metabolism in Eremococcus coleocola ACS-139-V-Col8

Class: Lipid metabolism. Proteins placed by automatic annotation (unreviewed entries).

Member: acyl phosphate:glycerol-3-phosphate acyltransferase (EC 2.3.1.275). Genes: plsY (HMPREF9257_1173, E4KQ20)
  an acyl phosphate + sn-glycerol 3-phosphate = a 1-acyl-sn-glycero-3-phosphate + phosphate [RHEA:34075]
Member: phosphate acyltransferase (EC 2.3.1.274). Genes: plsX (HMPREF9257_1251, E4KNW9)
  a fatty acyl-[ACP] + phosphate = an acyl phosphate + holo-[ACP] [RHEA:42292]
